MapMan bin: DNA damage response > DNA damage sensing and signalling > DNA damage checkpoint activation > 9-1-1 DNA damage sensor complex
Species: Prasinoderma coloniale
Database: MapMan bin assignment (PLAZA 5.0)
Identifier: 14.1.3.2
Parent bin: DNA damage response > DNA damage sensing and signalling > DNA damage checkpoint activation
Child terms with annotated genes: DNA damage response > DNA damage sensing and signalling > DNA damage checkpoint activation > 9-1-1 DNA damage sensor complex > component RAD1-LIKE (1); DNA damage response > DNA damage sensing and signalling > DNA damage checkpoint activation > 9-1-1 DNA damage sensor complex > component HUS1 (1)

DNA damage response > DNA damage sensing and signalling > DNA damage checkpoint activation > 9-1-1 DNA damage sensor complex > component RAD1-LIKE (1):
PRCOL_00006064

DNA damage response > DNA damage sensing and signalling > DNA damage checkpoint activation > 9-1-1 DNA damage sensor complex > component HUS1 (1):
- PRCOL_00003381
